XMP biosynthesis via de novo pathway in Isobaculum melis

Class: Purine metabolism. Proteins placed by automatic annotation (unreviewed entries).

Sub-pathway: XMP from IMP
Step 1 of 1: IMP dehydrogenase (EC 1.1.1.205). Genes: guaB (SAMN04488559_1359, A0A1H9UL13)
  IMP + NAD(+) + H2O = XMP + NADH + H(+) [RHEA:11708]
